One subsystem of Chlorella Ohadii GEM (fayazsoleymani/c_ohadii_GEM), a genome-scale metabolic model of Chlorella ohadii: 6 reactions and 14 genes.
The model file names no subsystems; reactions are grouped by the subsystem or pathway that their identifiers have in BiGG, VMH, KEGG or MetaCyc, so a group may be only a fragment of its pathway.

reaction | equation | compartment | EC | gene rule | PMID
pyridoxal kinase | pyridoxal [chloroplast] + ATP [chloroplast] + 5.96655e-05 prot_KAI7844367.1 [0] => H+ [chloroplast] + ADP [chloroplast] + pyridoxal 5'-phosphate [chloroplast] | several | 2.7.1.35 | KAI7837973.1 | -
(R)3-hydroxymyristoyl-[acp]-[acyl-carrier protein]hydro-lyase (trans-tetradeca-2-enoyl-[acyl-carrier-protein]-forming);(3R)-3-hydroxytetradecanoyl-[acp] dehydratase;(R)-3-hydroxymyristoyl-[acp] dehydratase;(3R)-3-hydroxymyristoyl-[acyl-carrier protein] dehydratase | R-3-hydroxymyristoyl-ACPs => Tetradec-2-enoyl-ACPs + H2O | chloroplast | 4.2.1.59 | KAI7835759.1 | -
prenylcysteine methylesterase | PROTEIN-C-TERMINAL-S-FARNESYL-L-CYSTEINE [endoplasmicReticulum] + H2O [endoplasmicReticulum] + 9.32297e-05 prot_KAI7840794.1 [0] => methanol [endoplasmicReticulum] + PROTEIN-C-TERMINAL-S-ETC-CYSTEINE [endoplasmicReticulum] + H+ [endoplasmicReticulum] | several | - | KAI7835829.1 | -
pyridoxal kinase;pyridoxine kinase | ATP [chloroplast] + pyridoxine [chloroplast] + 7.79973e-05 prot_KAI7838787.1 [0] => H+ [chloroplast] + ADP [chloroplast] + pyridoxine 5'-phosphate [chloroplast] | several | 2.7.1.35 | KAI7837973.1 | -
tryptamine oxidase | oxygen [cytoplasm] + tryptamine [cytoplasm] + H2O [cytoplasm] => pmet_RXN-1401 [0] | several | 1.4.3.4 | KAI7841213.1 or KAI7837241.1 or KAI7838052.1 or KAI7838053.1 or KAI7839402.1 or KAI7842303.1 or KAI7842911.1 or KAI7844054.1 or KAI7845494.1 or KAI7846465.1 | -
S-acyl fatty acid synthase thioesterase, medium chain | Oleoyl-ACPs + H2O => Acyl-carrier protein + H+ + oleate | cytoplasm | 3.1.2.14 | KAI7839418.1 | -

Subsystem: pyridoxal 5'-phosphate salvage I